Phospholipid metabolism in Campylobacter blaseri

Class: Lipid metabolism. Proteins placed by automatic annotation (unreviewed entries).

Member: acyl phosphate:glycerol-3-phosphate acyltransferase (EC 2.3.1.275). Genes: plsY (CQ405_04115, A0A2P8R180)
  an acyl phosphate + sn-glycerol 3-phosphate = a 1-acyl-sn-glycero-3-phosphate + phosphate [RHEA:34075]
Member: phosphate acyltransferase (EC 2.3.1.274). Genes: plsX (CQ405_04080, A0A2P8R176)
  a fatty acyl-[ACP] + phosphate = an acyl phosphate + holo-[ACP] [RHEA:42292]
